# Photosynthesis > photophosphorylation > photosystem II > assembly > psbJ/psbN-translation activator (LPE1)

Organism: Gossypium hirsutum
Source: MapMan bin assignment (PLAZA 5.0)

Genes assigned to this bin (2):
- Gohir.D04G080600
- Gohir.A05G342700

Identifier: 1.1.1.3.20
Parent bin: Photosynthesis > photophosphorylation > photosystem II > assembly
